A KEGG organism pathway
Organism: Qipengyuania citrea (Prokaryotes > Bacteria > Alphaproteobacteria > Qipengyuania)
Genes are placed on KEGG's reference pathway by orthology. The organism may not use every step.

## Reactions
1-Acyl-sn-glycerol 3-phosphate => Phosphatidate. Phosphatidate + CoA <=> 1-Acyl-sn-glycerol 3-phosphate + Acyl-CoA (R02241, EC 2.3.1.51). Catalysed by 1-acyl-sn-glycerol-3-phosphate acyltransferase: NCF85_00280, NCF85_00295.
Glycerol => sn-Glycerol 3-phosphate. ATP + Glycerol <=> ADP + sn-Glycerol 3-phosphate (R00847, EC 2.7.1.30). Catalysed by glycerol kinase: NCF85_01475.
Acyl phosphate + sn-Glycerol 3-phosphate => 1-Acyl-sn-glycerol 3-phosphate. Acyl phosphate + sn-Glycerol 3-phosphate <=> 1-Acyl-sn-glycerol 3-phosphate + Orthophosphate (R12241, EC 2.3.1.275). Catalysed by acyl phosphate:glycerol-3-phosphate acyltransferase: plsY (NCF85_03695).
1,2-Diacyl-sn-glycerol => 1,2-Diacyl-3-alpha-D-glucosyl-sn-glycerol. UDP-glucose + 1,2-Diacyl-sn-glycerol <=> UDP + 1,2-Diacyl-3-alpha-D-glucosyl-sn-glycerol (R10850, EC 2.4.1.337). Catalysed by 1,2-diacylglycerol 3-alpha-glucosyltransferase/glucuronosyltransferase: NCF85_14535.
D-Glyceraldehyde <=> D-Glycerate. D-Glyceraldehyde + NAD+ + H2O <=> D-Glycerate + NADH + H+ (R01752, EC 1.2.1.3). Catalysed by aldehyde dehydrogenase (NAD+): NCF85_11170.
Acyl-[acyl-carrier protein] => Acyl phosphate. Acyl-[acyl-carrier protein] + Orthophosphate <=> Acyl phosphate + Acyl-carrier protein (R12240, EC 2.3.1.274). Catalysed by phosphate acyltransferase: plsX (NCF85_03360).

Name of this pathway: Glycerolipid metabolism - Qipengyuania citrea
KEGG pathway qci00561
Class: Metabolism > Lipid metabolism
